Organism: Trifolium pratense
Source: MapMan bin assignment (PLAZA 5.0)

Genes assigned to this bin (1):
- TPR.G1449

MapMan bin: Protein homeostasis > ubiquitin-proteasome system > membrane-associated protein degradation > ER-associated protein degradation (ERAD) > HRD1 E3 ubiquitin ligase complex > adaptor protein component HRD3
Identifier: 19.2.4.2.1.3
Parent bin: Protein homeostasis > ubiquitin-proteasome system > membrane-associated protein degradation > ER-associated protein degradation (ERAD) > HRD1 E3 ubiquitin ligase complex
